Organism: Daucus carota
Source: MapMan bin assignment (PLAZA 5.0)

Genes assigned to this bin (1):
- DCAR_019405

MapMan bin: Cell cycle organisation > mitosis and meiosis > meiotic recombination > meiotic double strand break initiation > accessory protein (PRD2/MEI4)
Identifier: 13.3.5.2.3
Parent bin: Cell cycle organisation > mitosis and meiosis > meiotic recombination > meiotic double strand break initiation
